Organism: Enhydra lutris kenyoni. Proteins placed by automatic annotation (unreviewed entries).

Sub-pathway: N-acetylputrescine from putrescine
Step 1 of 1: diamine N-acetyltransferase (EC 2.3.1.57). Genes: LOC111150442 (A0A2Y9JRG9)
  an alkane-alpha,omega-diamine + acetyl-CoA = an N-acetylalkane-alpha,omega-diamine + CoA + H(+) [RHEA:11116]
  spermine + acetyl-CoA = N(1)-acetylspermine + CoA + H(+) [RHEA:33099]
  spermidine + acetyl-CoA = N(1)-acetylspermidine + CoA + H(+) [RHEA:28150]

Pathway: putrescine degradation (amine and polyamine degradation) in Enhydra lutris kenyoni.
